Chryseobacterium sp. 3008163
============================

Carbohydrate-active enzymes of this genome, by CAZy family (locus or protein name [GenBank protein]).
Taxonomy ID: 2478663
Lineage: cellular organisms; Bacteria; Pseudomonadati; FCB group; Bacteroidota/Chlorobiota group; Bacteroidota; Flavobacteriia; Flavobacteriales; Weeksellaceae; Chryseobacterium group; Chryseobacterium; unclassified Chryseobacterium
Glycoside Hydrolases (GH) in 51 proteins; GlycosylTransferases (GT) in 44 proteins; Polysaccharide Lyases (PL) in 3 proteins; Carbohydrate Esterases (CE) in 8 proteins; Carbohydrate-Binding Modules (CBM) in 9 proteins

GH2 (2): EAG08_18845 [AYN02078.1]; EAG08_03210 [AYM99481.1]
GH3 (7): EAG08_20700 [AYN02403.1]; EAG08_00575 [AYM99034.1]; EAG08_08435 [AYN00343.1]; EAG08_03555 (BglX) [AYM99535.1]; EAG08_04790 [AYM99742.1]; EAG08_00185 (BglX) [AYM98973.1]; EAG08_20690 [AYN02401.1]
GH10 (1): EAG08_00495 [AYM99020.1]
GH13 (2): EAG08_14315 [AYN01324.1]; EAG08_05440 (fragment) [AYM99854.1]
GH16 (1): EAG08_00180 [AYN02530.1]
GH20 (1): EAG08_03240 [AYM99487.1]
GH23 (1): EAG08_05520 [AYM99866.1]
GH25 (1): EAG08_07560 [AYN00202.1]
GH28 (3): EAG08_18955 [AYN02097.1]; EAG08_06810 [AYN00077.1]; EAG08_18840 [AYN02077.1]
GH29 (1): EAG08_04575 [AYM99706.1]
GH30 (3): EAG08_00175 [AYM98972.1]; EAG08_00190 [AYM98974.1]; EAG08_00580 [AYM99035.1]
GH31 (1): EAG08_00605 [AYM99038.1]
GH32 (2): EAG08_00685 [AYM99051.1]; EAG08_00705 [AYM99055.1]
GH37 (1): EAG08_07365 [AYN00172.1]
GH43 (2): EAG08_08730 [AYN02625.1]; EAG08_00490 [AYM99019.1]
GH43+CBM6 (2): EAG08_00595 [AYN02536.1]; EAG08_00600 [AYM99037.1]
GH43+CBM91 (3): EAG08_00620 [AYM99041.1]; EAG08_00615 [AYM99040.1]; EAG08_06805 [AYN00076.1]
GH51 (1): EAG08_00570 [AYM99033.1]
GH67 (1): EAG08_00485 [AYM99018.1]
GH73+CBM50+CBM50 (1): EAG08_05495 [AYM99863.1]
GH92 (2): EAG08_08360 [AYN00330.1]; EAG08_05800 [AYM99914.1]
GH95 (1): EAG08_06845 [AYN00083.1]
GH97 (2): EAG08_00590 [AYM99036.1]; EAG08_02570 [AYM99365.1]
GH105 (2): EAG08_06800 [AYN00075.1]; EAG08_18875 [AYN02084.1]
GH106 (1): EAG08_18855 [AYN02080.1]
GH144 (1): EAG08_03570 [AYM99538.1]
GH146 (1): EAG08_00515 [AYM99024.1]
GH171 (1): EAG08_05340 [AYN02589.1]
GHnc (1): EAG08_08555 [AYN00362.1]
GT1 (1): EAG08_08625 [AYN00372.1]
GT2 (22): EAG08_13570 [AYN01199.1]; EAG08_19955 [AYN02272.1]; EAG08_09855 [AYN00581.1]; EAG08_09410 [AYN00502.1]; EAG08_09425 [AYN00505.1]; EAG08_15865 [AYN01578.1]; EAG08_21165 [AYN02482.1]; EAG08_09525 (fragment) [AYN00523.1]; EAG08_09375 [AYN00497.1]; EAG08_06080 [AYM99960.1]; EAG08_13715 [AYN01225.1]; EAG08_09420 [AYN00504.1]; EAG08_09490 [AYN00516.1]; EAG08_09455 [AYN00510.1]; EAG08_09540 [AYN00526.1]; EAG08_16770 [AYN01733.1]; EAG08_13175 [AYN01136.1]; EAG08_13565 [AYN01198.1]; EAG08_09435 [AYN00507.1]; EAG08_10925 [AYN00759.1]; EAG08_19530 [AYN02194.1]; EAG08_09530 (fragment) [AYN00524.1]
GT4 (9): EAG08_00775 [AYM99066.1]; EAG08_08440 (BshA) [AYN00344.1]; EAG08_00805 [AYM99072.1]; EAG08_21160 [AYN02481.1]; EAG08_13580 [AYN01200.1]; EAG08_12610 (fragment) [AYN01037.1]; EAG08_19280 [AYN02150.1]; EAG08_12605 (fragment) [AYN01036.1]; EAG08_00785 (fragment) [AYM99068.1]
GT5 (2): EAG08_15540 (fragment) [AYN01527.1]; EAG08_19490 [AYN02187.1]
GT14 (1): EAG08_04885 [AYM99759.1]
GT19 (1): EAG08_13890 [AYN02676.1]
GT28 (1): EAG08_11650 (MurG) [AYN00879.1]
GT30 (1): EAG08_13705 [AYN01223.1]
GT35 (1): EAG08_15465 (GlgP) [AYN01517.1]
GT51 (2): EAG08_10335 [AYN00656.1]; EAG08_03720 [AYM99562.1]
GT119 (1): EAG08_10245 [AYN00642.1]
GT122 (1): EAG08_13125 [AYN01128.1]
GTnc (1): EAG08_05090 [AYM99796.1]
PL1 (2): EAG08_06790 [AYN00073.1]; EAG08_18575 [AYN02029.1]
PL11 (1): EAG08_18865 [AYN02082.1]
CE4 (1): EAG08_13050 [AYN01116.1]
CE8 (2): EAG08_06785 [AYN00072.1]; EAG08_06820 [AYN02606.1]
CE12 (3): EAG08_06825 [AYN00079.1]; EAG08_18870 [AYN02083.1]; EAG08_18850 [AYN02079.1]
CE14 (1): EAG08_13765 (Bshb1) [AYN01234.1]
CE20 (1): EAG08_00510 [AYM99023.1]
CBM20+CBM20+GH77 (1): EAG08_08495 [AYN00351.1]
CBM48+GH13 (1): EAG08_19485 (GlgB) [AYN02720.1]
CBM50+CBM50+CBM50 (1): EAG08_09280 [AYN00479.1]